A KEGG organism pathway
Organism: Corynebacterium uterequi (Prokaryotes > Bacteria > Actinomycetota > Corynebacterium)
The steps and any description are KEGG's general ones. This genome's genes are matched to them by orthology.

[Reaction sequence 1]
Step 1: Acetyl-CoA + Oxaloacetate <=> Citrate. Citrate + CoA <=> Acetyl-CoA + H2O + Oxaloacetate (R00351, EC 2.3.3.1, 2.3.3.5). Catalysed by citrate synthase: gltA (CUTER_03220); 2-methylcitrate synthase: prpC2 (CUTER_02395).
Step 2: Citrate <=> Isocitrate. Citrate <=> cis-Aconitate + H2O (R01325, EC 4.2.1.3). Catalysed by aconitate hydratase A / 2-methylisocitrate dehydratase: acn (CUTER_05585). Then: Isocitrate <=> cis-Aconitate + H2O (R01900, EC 4.2.1.3). Catalysed by aconitate hydratase A / 2-methylisocitrate dehydratase: acn. Alternatively: Citrate <=> Isocitrate (R01324, EC 4.2.1.3). Catalysed by aconitate hydratase A / 2-methylisocitrate dehydratase: acn.
Step 3: Isocitrate => 2-Oxoglutarate. Isocitrate + NADP+ <=> Oxalosuccinate + NADPH + H+ (R01899, EC 1.1.1.42). Catalysed by isocitrate dehydrogenase: icd (CUTER_02305). Then: Oxalosuccinate <=> 2-Oxoglutarate + CO2 (R00268, EC 1.1.1.42). Catalysed by isocitrate dehydrogenase: icd. Alternatively: Isocitrate + NADP+ <=> 2-Oxoglutarate + CO2 + NADPH + H+ (R00267, EC 1.1.1.42). Catalysed by isocitrate dehydrogenase: icd.
Step 4: 2-Oxoglutarate + Enzyme N6-(lipoyl)lysine => [Dihydrolipoyllysine-residue succinyltransferase] S-succinyldihydrolipoyllysine. 2-Oxoglutarate + Thiamin diphosphate <=> 3-Carboxy-1-hydroxypropyl-ThPP + CO2 (R00621, EC 1.2.4.2). Catalysed by multifunctional 2-oxoglutarate metabolism enzyme: odhA (CUTER_04185). Then: 3-Carboxy-1-hydroxypropyl-ThPP + Enzyme N6-(lipoyl)lysine <=> [Dihydrolipoyllysine-residue succinyltransferase] S-succinyldihydrolipoyllysine + Thiamin diphosphate (R03316, EC 1.2.4.2). Catalysed by multifunctional 2-oxoglutarate metabolism enzyme: odhA. Alternatively: 2-Oxoglutarate + Enzyme N6-(lipoyl)lysine <=> [Dihydrolipoyllysine-residue succinyltransferase] S-succinyldihydrolipoyllysine + CO2 (R01700, EC 1.2.4.2). Catalysed by multifunctional 2-oxoglutarate metabolism enzyme: odhA.
Step 5: [Dihydrolipoyllysine-residue succinyltransferase] S-succinyldihydrolipoyllysine <=> Succinyl-CoA + Enzyme N6-(dihydrolipoyl)lysine. Succinyl-CoA + Enzyme N6-(dihydrolipoyl)lysine <=> CoA + [Dihydrolipoyllysine-residue succinyltransferase] S-succinyldihydrolipoyllysine (R02570, EC 2.3.1.61). Catalysed by multifunctional 2-oxoglutarate metabolism enzyme: odhA.
Step 6: Enzyme N6-(dihydrolipoyl)lysine <=> Enzyme N6-(lipoyl)lysine. Enzyme N6-(dihydrolipoyl)lysine + NAD+ <=> Enzyme N6-(lipoyl)lysine + NADH + H+ (R07618, EC 1.8.1.4). Catalysed by dihydrolipoyl dehydrogenase: lpd (CUTER_01105).
Step 7: Succinyl-CoA <=> Succinate. Succinyl-CoA + Acetate <=> Acetyl-CoA + Succinate (R10343, EC 2.8.3.18). Catalysed by succinyl-CoA:acetate CoA-transferase: cat1 (CUTER_09160).
Step 8: Succinate <=> Fumarate. Quinone + Succinate <=> Hydroquinone + Fumarate (R02164, EC 1.3.5.1). Catalysed by succinate dehydrogenase flavoprotein subunit: sdhA (CUTER_01115); succinate dehydrogenase iron-sulfur subunit: CUTER_01120; succinate dehydrogenase cytochrome b subunit: sdhC (CUTER_01110).
Step 9: Fumarate <=> (S)-Malate. (S)-Malate <=> Fumarate + H2O (R01082, EC 4.2.1.2). Catalysed by fumarate hydratase, class II: fumC (CUTER_03930).
Step 10: (S)-Malate => Oxaloacetate. (S)-Malate + NAD+ <=> Oxaloacetate + NADH + H+ (R00342, EC 1.1.1.37). Catalysed by malate dehydrogenase: mdh (CUTER_08325). Alternatively: (S)-Malate + Quinone <=> Oxaloacetate + Hydroquinone (R00361, EC 1.1.5.4). Catalysed by malate dehydrogenase (quinone): mqo (CUTER_06760).

[Reaction sequence 2]
Step 1: Pyruvate + Thiamin diphosphate => 2-(alpha-Hydroxyethyl)thiamine diphosphate. Pyruvate + Thiamin diphosphate <=> 2-(alpha-Hydroxyethyl)thiamine diphosphate + CO2 (R00014, EC 1.2.4.1). Catalysed by pyruvate dehydrogenase E1 component: aceE (CUTER_07815).
Step 2: 2-(alpha-Hydroxyethyl)thiamine diphosphate + Enzyme N6-(lipoyl)lysine <=> [Dihydrolipoyllysine-residue acetyltransferase] S-acetyldihydrolipoyllysine + Thiamin diphosphate (R03270, EC 1.2.4.1). Catalysed by pyruvate dehydrogenase E1 component: aceE.
Step 3: [Dihydrolipoyllysine-residue acetyltransferase] S-acetyldihydrolipoyllysine <=> Acetyl-CoA + Enzyme N6-(dihydrolipoyl)lysine. Acetyl-CoA + Enzyme N6-(dihydrolipoyl)lysine <=> CoA + [Dihydrolipoyllysine-residue acetyltransferase] S-acetyldihydrolipoyllysine (R02569, EC 2.3.1.12). Catalysed by pyruvate dehydrogenase E2 component (dihydrolipoyllysine-residue acetyltransferase): sucB (CUTER_07575).
* Alternative to steps 1-3: Pyruvate => Acetyl-CoA. Pyruvate + CoA + NAD+ <=> Acetyl-CoA + CO2 + NADH + H+ (R00209, EC 1.2.1.104). Catalysed by pyruvate dehydrogenase E1 component: aceE; dihydrolipoyl dehydrogenase: lpd; pyruvate dehydrogenase E2 component (dihydrolipoyllysine-residue acetyltransferase): sucB.
Step 4: Enzyme N6-(dihydrolipoyl)lysine <=> Enzyme N6-(lipoyl)lysine. Reaction R07618 (lpd), as in step 6 of reaction sequence 1.

[Further reactions]
* Oxaloacetate => Phosphoenolpyruvate. GTP + Oxaloacetate <=> GDP + Phosphoenolpyruvate + CO2 (R00431, EC 4.1.1.32). Catalysed by phosphoenolpyruvate carboxykinase (GTP): pckG (CUTER_10360).
* Oxaloacetate => Phosphoenolpyruvate. ITP + Oxaloacetate <=> IDP + Phosphoenolpyruvate + CO2 (R00726, EC 4.1.1.32). Catalysed by phosphoenolpyruvate carboxykinase (GTP): pckG.
* Pyruvate => Oxaloacetate. ATP + Pyruvate + HCO3- <=> ADP + Orthophosphate + Oxaloacetate (R00344, EC 6.4.1.1). Catalysed by pyruvate carboxylase: pyc (CUTER_02400).

This pathway is Citrate cycle (TCA cycle) - Corynebacterium uterequi.
KEGG pathway cut00020
Class: Metabolism > Carbohydrate metabolism

[Modules complete in this genome]
* Citrate cycle, first carbon oxidation, oxaloacetate => 2-oxoglutarate (M00010)
* Citrate cycle, second carbon oxidation, 2-oxoglutarate => oxaloacetate (M00011)
* Gluconeogenesis, oxaloacetate => fructose-6P (M00003)
* Citrate cycle (TCA cycle, Krebs cycle) (M00009)
* Pyruvate oxidation, pyruvate => acetyl-CoA (M00307)
* Methylcitrate cycle (M00982)
